Chromatin organisation > post-translational histone modification > PRC1 bifunctional histone ubiquitination and methylation reader complex
Trochodendron aralioides, MapMan bin assignment (PLAZA 5.0)

Identifier: 12.3.6
Parent bin: Chromatin organisation > post-translational histone modification
Child terms with annotated genes: Chromatin organisation > post-translational histone modification > PRC1 bifunctional histone ubiquitination and methylation reader complex > core components (13); Chromatin organisation > post-translational histone modification > PRC1 bifunctional histone ubiquitination and methylation reader complex > associated factors (20)

Chromatin organisation > post-translational histone modification > PRC1 bifunctional histone ubiquitination and methylation reader complex > core components (13):
TAR629G3288, TAR626G1566, TAR636G2667, TAR633G1901, TAR629G3117, TAR626G0792, TAR626G0238, TAR629G0070, TAR624G1019, TAR362G0632, TAR383G0364, TAR365G0140, TAR626G0813

Chromatin organisation > post-translational histone modification > PRC1 bifunctional histone ubiquitination and methylation reader complex > associated factors (20):
TAR068G0001 TAR094G0003 TAR369G0351 TAR376G0046 TAR381G1465 TAR381G1699 TAR383G0385 TAR623G0117 TAR624G0569 TAR624G1346 TAR626G0820 TAR626G1889 TAR627G0597 TAR627G0838 TAR629G1404 TAR629G2207 TAR633G2285 TAR633G2712 TAR636G0991 TAR636G1583
